RNA processing > pre-mRNA splicing > U6-associated LSm accessory ribonucleoprotein complex > component LSm2
Populus trichocarpa, MapMan bin assignment (PLAZA 5.0)

Identifier: 16.2.3.2
Parent bin: RNA processing > pre-mRNA splicing > U6-associated LSm accessory ribonucleoprotein complex

Genes assigned to this bin (2):
- LOC18098278 (sm-like protein LSM2)
- LOC7480750 (sm-like protein LSM2)
